Gluconeogenesis in Thermococcus peptonophilus

Class: Carbohydrate biosynthesis. Proteins placed by automatic annotation (unreviewed entries).

Member: phosphoenolpyruvate carboxykinase (GTP) (EC 4.1.1.32). Genes: pckG (A0127_08120, A0A142CWI1)
  oxaloacetate + GTP = phosphoenolpyruvate + GDP + CO2 [RHEA:10388]
Member: fructose-bisphosphatase (EC 3.1.3.11); fructose-bisphosphate aldolase (EC 4.1.2.13). Genes: fbp (A0127_04730, A0A142CUR8)
  beta-D-fructose 1,6-bisphosphate + H2O = beta-D-fructose 6-phosphate + phosphate [RHEA:11064]
  beta-D-fructose 1,6-bisphosphate = D-glyceraldehyde 3-phosphate + dihydroxyacetone phosphate [RHEA:14729]
Member: pyruvate, water dikinase (EC 2.7.9.2). Genes: A0127_08315 (A0A142CWL2)
  pyruvate + ATP + H2O = phosphoenolpyruvate + AMP + phosphate + 2 H(+) [RHEA:11364]
Member: triose-phosphate isomerase (EC 5.3.1.1). Genes: tpiA (A0127_05580, A0A142CV74)
  D-glyceraldehyde 3-phosphate = dihydroxyacetone phosphate [RHEA:18585]
